Glycerophospholipid metabolism in Thermosinus thermophiluss DSM 23256

Class: Membrane lipid metabolism. Proteins placed by automatic annotation (unreviewed entries).

Member: glycerol-3-phosphate dehydrogenase [NAD(P)(+)] (EC 1.1.1.94); glycerol-3-phosphate dehydrogenase (NAD(+)) (EC 1.1.1.8). Genes: gpsA (SAMN05660235_01000, A0A1G7JMD1)
  sn-glycerol 3-phosphate + NAD(+) = dihydroxyacetone phosphate + NADH + H(+) [RHEA:11092]
  sn-glycerol 3-phosphate + NADP(+) = dihydroxyacetone phosphate + NADPH + H(+) [RHEA:11096]
